# Lipoic acid metabolism - Limihaloglobus sulfuriphilus
KEGG pathway pbas00785
Organism: Limihaloglobus sulfuriphilus (Prokaryotes > Bacteria > Planctomycetota > Limihaloglobus)
Genes are placed on KEGG's reference pathway by orthology. The organism may not use every step.
Only part of this genome's gene assignments is listed here.
Class: Metabolism > Metabolism of cofactors and vitamins

[Pyruvate oxidation, pyruvate => acetyl-CoA (module M00307, complete in this genome)]
(1) Pyruvate + Thiamin diphosphate => 2-(alpha-Hydroxyethyl)thiamine diphosphate. Pyruvate + Thiamin diphosphate <=> 2-(alpha-Hydroxyethyl)thiamine diphosphate + CO2 (R00014, EC 1.2.4.1). Catalysed by pyruvate dehydrogenase E1 component subunit alpha: acoA_1 (SMSP2_00113); pyruvate dehydrogenase E1 component subunit beta: bfmBAB (SMSP2_00114).
(2) 2-(alpha-Hydroxyethyl)thiamine diphosphate + Enzyme N6-(lipoyl)lysine <=> [Dihydrolipoyllysine-residue acetyltransferase] S-acetyldihydrolipoyllysine + Thiamin diphosphate (R03270, EC 1.2.4.1). Catalysed by pyruvate dehydrogenase E1 component subunit alpha: acoA_1; pyruvate dehydrogenase E1 component subunit beta: bfmBAB.
(3) [Dihydrolipoyllysine-residue acetyltransferase] S-acetyldihydrolipoyllysine => Acetyl-CoA + Enzyme N6-(dihydrolipoyl)lysine. Acetyl-CoA + Enzyme N6-(dihydrolipoyl)lysine <=> CoA + [Dihydrolipoyllysine-residue acetyltransferase] S-acetyldihydrolipoyllysine (R02569, EC 2.3.1.12). Catalysed by pyruvate dehydrogenase E2 component (dihydrolipoyllysine-residue acetyltransferase): pdhC (SMSP2_00115), odhB (SMSP2_02971).
Alternative to steps 1-3: Pyruvate => Acetyl-CoA. Pyruvate + CoA + NAD+ <=> Acetyl-CoA + CO2 + NADH + H+ (R00209, EC 1.2.1.104). Catalysed by pyruvate dehydrogenase E1 component subunit alpha: acoA_1; pyruvate dehydrogenase E1 component subunit beta: bfmBAB; dihydrolipoyl dehydrogenase: lpd (SMSP2_01524), SMSP2_02974; pyruvate dehydrogenase E2 component (dihydrolipoyllysine-residue acetyltransferase): pdhC, odhB. Alternatively: 2 Reduced ferredoxin + Acetyl-CoA + CO2 + 2 H+ <=> 2 Oxidized ferredoxin + Pyruvate + CoA (R01196, EC 1.2.7.1). Catalysed by pyruvate-ferredoxin/flavodoxin oxidoreductase: nifJ (SMSP2_02702). Alternatively: Pyruvate + CoA + Oxidized flavodoxin <=> Acetyl-CoA + CO2 + Reduced flavodoxin (R10866, EC 1.2.8.1). Catalysed by pyruvate-ferredoxin/flavodoxin oxidoreductase: nifJ.
(4) Enzyme N6-(dihydrolipoyl)lysine <=> Enzyme N6-(lipoyl)lysine. Enzyme N6-(dihydrolipoyl)lysine + NAD+ <=> Enzyme N6-(lipoyl)lysine + NADH + H+ (R07618, EC 1.8.1.4). Catalysed by dihydrolipoyl dehydrogenase: lpd, SMSP2_02974.

[Lipoic acid biosynthesis, plants and bacteria, octanoyl-ACP => dihydrolipoyl-E2/H (module M00881, complete in this genome)]
(1) Octanoyl-[acp] => [Lipoyl-carrier protein E2]-N6-octanoyl-L-lysine. Octanoyl-[acp] + Lipoyl-carrier protein E2 <=> [Lipoyl-carrier protein E2]-N6-octanoyl-L-lysine + Acyl-carrier protein (R12427, EC 2.3.1.181). Catalysed by lipoyl(octanoyl) transferase: lipB (SMSP2_00315).
(2) [Lipoyl-carrier protein E2]-N6-octanoyl-L-lysine => Enzyme N6-(dihydrolipoyl)lysine. [Lipoyl-carrier protein E2]-N6-octanoyl-L-lysine + [Fe-S] cluster scaffold protein carrying a [4Fe-4S]2+ cluster + 2 S-Adenosyl-L-methionine + 2 Reduced [2Fe-2S] ferredoxin + 8 H+ <=> Enzyme N6-(dihydrolipoyl)lysine + [Fe-S] cluster scaffold protein + 2 Hydrogen sulfide + 4 Fe2+ + 2 L-Methionine + 2 5'-Deoxyadenosine + 2 Oxidized [2Fe-2S] ferredoxin (R12423, EC 2.8.1.8). Catalysed by lipoyl synthase: lipA (SMSP2_02567).
(3) From the substrate of step 1: Octanoyl-[acp] => [Glycine cleavage system H]-N6-octanoyl-L-lysine. Octanoyl-[acp] + Glycine cleavage system H <=> [Glycine cleavage system H]-N6-octanoyl-L-lysine + Acyl-carrier protein (R12428, EC 2.3.1.181). Catalysed by lipoyl(octanoyl) transferase: lipB.
(4) [Glycine cleavage system H]-N6-octanoyl-L-lysine => Dihydrolipoylprotein. [Glycine cleavage system H]-N6-octanoyl-L-lysine + [Fe-S] cluster scaffold protein carrying a [4Fe-4S]2+ cluster + 2 S-Adenosyl-L-methionine + 2 Reduced [2Fe-2S] ferredoxin + 8 H+ <=> Dihydrolipoylprotein + [Fe-S] cluster scaffold protein + 2 Hydrogen sulfide + 4 Fe2+ + 2 L-Methionine + 2 5'-Deoxyadenosine + 2 Oxidized [2Fe-2S] ferredoxin (R12424, EC 2.8.1.8). Catalysed by lipoyl synthase: lipA.

[Glycine cleavage system (module M00621, partly present)]
(1) Glycine + Lipoylprotein => [Protein]-S8-aminomethyldihydrolipoyllysine + CO2. Reaction R03425.
(2) [Protein]-S8-aminomethyldihydrolipoyllysine + Tetrahydrofolate <=> Dihydrolipoylprotein + 5,10-Methylenetetrahydrofolate + Ammonia (R04125, EC 2.1.2.10). Catalysed by glycine cleavage system T protein (aminomethyltransferase): gcvT (SMSP2_02030).
(3) Dihydrolipoylprotein <=> Lipoylprotein. Dihydrolipoylprotein + NAD+ <=> Lipoylprotein + NADH + H+ (R03815, EC 1.8.1.4). Catalysed by dihydrolipoyl dehydrogenase: lpd, SMSP2_02974.
(4) From the substrate of step 2: Glycine + Tetrahydrofolate => Ammonia + 5,10-Methylenetetrahydrofolate. Glycine + Tetrahydrofolate + NAD+ <=> 5,10-Methylenetetrahydrofolate + Ammonia + CO2 + NADH + H+ (R01221, EC 1.4.1.27). Catalysed by dihydrolipoyl dehydrogenase: lpd, SMSP2_02974; glycine cleavage system T protein (aminomethyltransferase): gcvT.

[Further reactions]
Links Thiamin diphosphate + 3-Methyl-2-oxobutanoic acid and 2-Methyl-1-hydroxypropyl-ThPP. 3-Methyl-2-oxobutanoic acid + Thiamin diphosphate <=> 2-Methyl-1-hydroxypropyl-ThPP + CO2 (R07599, EC 1.2.4.4). Catalysed by 2-oxoisovalerate dehydrogenase E1 component: acoA_2 (SMSP2_02972).
Links 2-Methyl-1-hydroxypropyl-ThPP + Enzyme N6-(lipoyl)lysine and Thiamin diphosphate + [Dihydrolipoyllysine-residue (2-methylpropanoyl)transferase] S-(2-methylpropanoyl)dihydrolipoyllysine. 2-Methyl-1-hydroxypropyl-ThPP + Enzyme N6-(lipoyl)lysine <=> [Dihydrolipoyllysine-residue (2-methylpropanoyl)transferase] S-(2-methylpropanoyl)dihydrolipoyllysine + Thiamin diphosphate (R07600, EC 1.2.4.4). Catalysed by 2-oxoisovalerate dehydrogenase E1 component: acoA_2.
Links Thiamin diphosphate + 4-Methyl-2-oxopentanoate and 3-Methyl-1-hydroxybutyl-ThPP. 4-Methyl-2-oxopentanoate + Thiamin diphosphate <=> 3-Methyl-1-hydroxybutyl-ThPP + CO2 (R07601, EC 1.2.4.4). Catalysed by 2-oxoisovalerate dehydrogenase E1 component: acoA_2.
Links 3-Methyl-1-hydroxybutyl-ThPP + Enzyme N6-(lipoyl)lysine and Thiamin diphosphate + [Dihydrolipoyllysine-residue (2-methylpropanoyl)transferase] S-(3-methylbutanoyl)dihydrolipoyllysine. 3-Methyl-1-hydroxybutyl-ThPP + Enzyme N6-(lipoyl)lysine <=> [Dihydrolipoyllysine-residue (2-methylpropanoyl)transferase] S-(3-methylbutanoyl)dihydrolipoyllysine + Thiamin diphosphate (R07602, EC 1.2.4.4). Catalysed by 2-oxoisovalerate dehydrogenase E1 component: acoA_2.
Links Thiamin diphosphate + (S)-3-Methyl-2-oxopentanoic acid and 2-Methyl-1-hydroxybutyl-ThPP. (S)-3-Methyl-2-oxopentanoic acid + Thiamin diphosphate <=> 2-Methyl-1-hydroxybutyl-ThPP + CO2 (R07603, EC 1.2.4.4). Catalysed by 2-oxoisovalerate dehydrogenase E1 component: acoA_2.
Links 2-Methyl-1-hydroxybutyl-ThPP + Enzyme N6-(lipoyl)lysine and Thiamin diphosphate + [Dihydrolipoyllysine-residue (2-methylpropanoyl)transferase] S-(2-methylbutanoyl)dihydrolipoyllysine. 2-Methyl-1-hydroxybutyl-ThPP + Enzyme N6-(lipoyl)lysine <=> [Dihydrolipoyllysine-residue (2-methylpropanoyl)transferase] S-(2-methylbutanoyl)dihydrolipoyllysine + Thiamin diphosphate (R07604, EC 1.2.4.4). Catalysed by 2-oxoisovalerate dehydrogenase E1 component: acoA_2.

[Modules complete in this genome]
Pyruvate oxidation, pyruvate => acetyl-CoA (M00307)
Lipoic acid biosynthesis, plants and bacteria, octanoyl-ACP => dihydrolipoyl-E2/H (M00881)
